Organism: Acidihalobacter prosperus. Proteins placed by automatic annotation (unreviewed entries).

Sub-pathway: phenylpyruvate from prephenate
Step 1 of 1: prephenate dehydratase (EC 4.2.1.51). Genes: Thpro_020574 (A0A1A6C8G3)
  prephenate + H(+) = 3-phenylpyruvate + CO2 + H2O [RHEA:21648]
Step 1 of 1: prephenate dehydratase (EC 4.2.1.51); chorismate mutase (EC 5.4.99.5). Genes: Thpro_020191 (A0A1A6C7E8)
  prephenate + H(+) = 3-phenylpyruvate + CO2 + H2O [RHEA:21648]
  chorismate = prephenate [RHEA:13897]

Pathway: L-phenylalanine biosynthesis (amino-acid biosynthesis) in Acidihalobacter prosperus.
